# DNA damage response > nucleotide excision repair (NER) > multi-functional TFIIh complex > core module > subunit SSL1

Organism: Glycine max
Source: MapMan bin assignment (MapMan store resource 533)

Genes assigned to this bin (2):
- LOC100793016 (general transcription factor IIH subunit 2)
- LOC100803090 (general transcription factor IIH subunit 2)

Identifier: 14.6.3.2.2
Parent bin: DNA damage response > nucleotide excision repair (NER) > multi-functional TFIIh complex > core module
